superpathway of fatty acid biosynthesis II (plant)

Organism: Musa acuminata
Source: BananaCyc enzyme list, placed on PMN pathways by enzyme name (computationally predicted pathway/genome database)

Reactions in order:
[fatty acid biosynthesis initiation I]
1. acetyl-CoA + a [carboxyl-carrier protein dimer]-N6-carboxybiotinyl-L-lysine => malonyl-CoA + a [biotin carboxyl-carrier-protein dimer]-N6-biotinyl-L-lysine (EC 2.1.3.15; RXN0-5055)
   no enzyme is linked to this step in the database
2. malonyl-CoA + a soluble [acyl-carrier protein] => coenzyme A + a malonyl-[acp] (EC 2.3.1.39; MALONYL-COA-ACP-TRANSACYL-RXN)
   enzyme: [acyl-carrier-protein] S-malonyltransferase, encoded by MA09_G04530
3. acetyl-CoA + a malonyl-[acp] + H+ => an acetoacetyl-[acp] + coenzyme A + CO2 (EC 2.3.1.180; 2.3.1.180-RXN)
   enzyme: beta-ketoacyl-ACP synthase, encoded by MA05_G24430, MA06_G32690
[palmitate biosynthesis II (bacteria and plants)]
4. an acetoacetyl-[acp] + NADPH + H+ => a (3R)-3-hydroxybutanoyl-[acp] + NADP+ (EC 1.1.1.100; RXN-9514)
   no enzyme is linked to this step in the database
5. a (3R)-3-hydroxybutanoyl-[acp] => H2O + a (2E)-but-2-enoyl-[acp] (EC 4.2.1.59; 4.2.1.58-RXN)
   no enzyme is linked to this step in the database
6. a (2E)-but-2-enoyl-[acp] + NADH + H+ => a butanoyl-[acp] + NAD+ (EC 1.3.1.9; RXN-9657)
   no enzyme is linked to this step in the database
7. a butanoyl-[acp] + a malonyl-[acp] + H+ => a 3-oxohexanoyl-[acp] + CO2 + a soluble [acyl-carrier protein] (EC 2.3.1.179, 2.3.1.41; RXN-9516)
   no enzyme is linked to this step in the database
8. a 3-oxohexanoyl-[acp] + NADPH + H+ => a (3R)-3-hydroxyhexanoyl-[acp] + NADP+ (EC 1.1.1.100; RXN-9518)
   no enzyme is linked to this step in the database
9. a (3R)-3-hydroxyhexanoyl-[acp] => a (2E)-hex-2-enoyl-[acp] + H2O (EC 4.2.1.59; RXN-9520)
   no enzyme is linked to this step in the database
10. a (2E)-hex-2-enoyl-[acp] + NADH + H+ => a hexanoyl-[acp] + NAD+ (EC 1.3.1.9; RXN-9658)
   no enzyme is linked to this step in the database
11. a hexanoyl-[acp] + a malonyl-[acp] + H+ => a 3-oxooctanoyl-[acp] + CO2 + a soluble [acyl-carrier protein] (EC 2.3.1.179, 2.3.1.41; RXN-9523)
   no enzyme is linked to this step in the database
12. a 3-oxooctanoyl-[acp] + NADPH + H+ => a (3R)-3-hydroxyoctanoyl-[acp] + NADP+ (EC 1.1.1.100; RXN-9524)
   no enzyme is linked to this step in the database
13. a (3R)-3-hydroxyoctanoyl-[acp] => a (2E)-oct-2-enoyl-[acp] + H2O (EC 4.2.1.59; 4.2.1.59-RXN)
   no enzyme is linked to this step in the database
14. a (2E)-oct-2-enoyl-[acp] + NADH + H+ => an octanoyl-[acp] + NAD+ (EC 1.3.1.9; RXN-9659)
   no enzyme is linked to this step in the database
15. an octanoyl-[acp] + a malonyl-[acp] + H+ => a 3-oxodecanoyl-[acp] + CO2 + a soluble [acyl-carrier protein] (EC 2.3.1.179, 2.3.1.41; RXN-9527)
   no enzyme is linked to this step in the database
16. a 3-oxodecanoyl-[acp] + NADPH + H+ => a (3R)-3-hydroxydecanoyl-[acp] + NADP+ (EC 1.1.1.100; RXN-9528)
   no enzyme is linked to this step in the database
17. a (3R)-3-hydroxydecanoyl-[acp] => a (2E)-dec-2-enoyl-[acp] + H2O (EC 4.2.1.59; RXN-9655)
   no enzyme is linked to this step in the database
18. a (2E)-dec-2-enoyl-[acp] + NADH + H+ => a decanoyl-[acp] + NAD+ (EC 1.3.1.9; RXN-9660)
   no enzyme is linked to this step in the database
19. a decanoyl-[acp] + a malonyl-[acp] + H+ => a 3-oxododecanoyl-[acp] + CO2 + a soluble [acyl-carrier protein] (EC 2.3.1.179, 2.3.1.41; RXN-9531)
   no enzyme is linked to this step in the database
20. a 3-oxododecanoyl-[acp] + NADPH + H+ => a (3R)-3-hydroxydodecanoyl-[acp] + NADP+ (EC 1.1.1.100; RXN-9532)
   no enzyme is linked to this step in the database
21. a (3R)-3-hydroxydodecanoyl-[acp] => a (2E)-dodec-2-enoyl-[acp] + H2O (EC 4.2.1.59; RXN-9533)
   no enzyme is linked to this step in the database
22. a (2E)-dodec-2-enoyl-[acp] + NADH + H+ => a dodecanoyl-[acp] + NAD+ (EC 1.3.1.9; RXN-9661)
   no enzyme is linked to this step in the database
23. a dodecanoyl-[acp] + a malonyl-[acp] + H+ => a 3-oxotetradecanoyl-[acp] + CO2 + a soluble [acyl-carrier protein] (EC 2.3.1.41, 2.3.1.179; RXN-9535)
   no enzyme is linked to this step in the database
24. a 3-oxotetradecanoyl-[acp] + NADPH + H+ => a (3R)-3-hydroxytetradecanoyl-[acp] + NADP+ (EC 1.1.1.100; RXN-9536)
   no enzyme is linked to this step in the database
25. a (3R)-3-hydroxytetradecanoyl-[acp] => a (2E)-tetradec-2-enoyl-[acp] + H2O (EC 4.2.1.59; RXN-9537)
   no enzyme is linked to this step in the database
26. a (2E)-tetradec-2-enoyl-[acp] + NADH + H+ => a myristoyl-[acp] + NAD+ (EC 1.3.1.9; RXN-9662)
   no enzyme is linked to this step in the database
27. a myristoyl-[acp] + a malonyl-[acp] + H+ => a 3-oxohexadecanoyl-[acp] + CO2 + a soluble [acyl-carrier protein] (EC 2.3.1.179, 2.3.1.41; RXN-9539)
   no enzyme is linked to this step in the database
28. a 3-oxohexadecanoyl-[acp] + NADPH + H+ => a (3R)-3-hydroxyhexadecanoyl-[acp] + NADP+ (EC 1.1.1.100; RXN-9540)
   no enzyme is linked to this step in the database
29. a (3R)-3-hydroxyhexadecanoyl-[acp] => H2O + a (2E)-hexadec-2-enoyl-[acp] (EC 4.2.1.59; 4.2.1.61-RXN)
   no enzyme is linked to this step in the database
30. a (2E)-hexadec-2-enoyl-[acp] + NADH + H+ => a palmitoyl-[acp] + NAD+ (EC 1.3.1.9; RXN-9663)
   no enzyme is linked to this step in the database
31. a palmitoyl-[acp] + H2O => palmitate + a soluble [acyl-carrier protein] + H+ (EC 3.1.2.14; RXN-9549)
   enzyme: palmitoyl-[acyl-carrier-protein] hydrolase, encoded by MA01_G22230
32. palmitate + coenzyme A + ATP => palmitoyl-CoA + diphosphate + AMP (EC 6.2.1.3; RXN-9623)
   enzyme: palmitate-CoA ligase, encoded by MA01_G06730, MA11_G10410, MA06_G15820, MA03_G33250, MA02_G10050, MA07_G28700, MA08_G10580, MA08_G24810, MA08_G30770, MA00_G04540
33. a dodecanoyl-[acp] + H2O => a soluble [acyl-carrier protein] + laurate + H+ (EC 3.1.2.21; 3.1.2.21-RXN)
   no enzyme is linked to this step in the database
   follows step 22
34. laurate + coenzyme A + ATP => lauroyl-CoA + diphosphate + AMP (EC 6.2.1.2, 6.2.1.3; RXN-16393)
   no enzyme is linked to this step in the database
[stearate biosynthesis II (bacteria and plants)]
35. a palmitoyl-[acp] + malonyl-CoA + H+ => a 3-oxooctadecanoyl-[acp] + CO2 + coenzyme A (EC 2.3.1.41; RXN-9632)
36. a 3-oxooctadecanoyl-[acp] + NADPH + H+ => a (3R)-3-hydroxyoctadecanoyl-[acp] + NADP+ (EC 1.1.1.100; RXN-9633)
37. a (3R)-3-hydroxyoctadecanoyl-[acp] => a (2E)-octadec-2-enoyl-[acp] + H2O (EC 4.2.1.59; RXN-9634)
38. a (2E)-octadec-2-enoyl-[acp] + NADH + H+ => a stearoyl-[acp] + NAD+ (EC 1.3.1.9; RXN-9635)
39. a stearoyl-[acp] + H2O => stearate + a soluble [acyl-carrier protein] + H+ (EC 3.1.2.14; RXN-9548)
40. stearate + coenzyme A + ATP => stearoyl-CoA + AMP + diphosphate (EC 6.2.1.3; RXN-16380)
[oleate biosynthesis I (plants)]
41. a stearoyl-[acp] + 2 reduced ferredoxin [iron-sulfur] cluster + dioxygen + 2 H+ => an oleoyl-[acp] + 2 oxidized ferredoxin [iron-sulfur] cluster + 2 H2O (EC 1.14.19.2; RXN-7903)
   enzyme: stearoyl-[acyl-carrier-protein] 9-desaturase, encoded by MA05_G27430, MA05_G27440, MA05_G27450, MA06_G02940, MA06_G29360, MA07_G03130, MA07_G24340, MA08_G00790, MA08_G08480, MA08_G32940
42. an oleoyl-[acp] + H2O => a soluble [acyl-carrier protein] + oleate + H+ (EC 3.1.2.14; 3.1.2.14-RXN)
   enzyme: Oleoyl-[acyl-carrier-protein] hydrolase, encoded by MA09_G29260, MA05_G27160, MA06_G02430, MA03_G30290, MA07_G24460, MA08_G08440, MA02_G18720
43. oleate + coenzyme A + ATP => oleoyl-CoA + AMP + diphosphate (EC 6.2.1.3; RXN-9644)
   enzyme: acyl-CoA synthetase, encoded by MA01_G06730, MA11_G10410, MA06_G15820, MA03_G33250, MA02_G10050, MA07_G28700, MA08_G10580, MA08_G24810, MA08_G30770, MA00_G04540

Genes (31): MA09_G04530, MA05_G24430, MA06_G32690, MA01_G22230, MA01_G06730, MA11_G10410, MA06_G15820, MA03_G33250, MA02_G10050, MA07_G28700, MA08_G10580, MA08_G24810, MA08_G30770, MA00_G04540, MA05_G27430, MA05_G27440, MA05_G27450, MA06_G02940, MA06_G29360, MA07_G03130, MA07_G24340, MA08_G00790, MA08_G08480, MA08_G32940, MA09_G29260, MA05_G27160, MA06_G02430, MA03_G30290, MA07_G24460, MA08_G08440, MA02_G18720

Identifier: PWY-5156
Pathway class: Fatty Acid Biosynthesis
Sub-pathways: palmitate biosynthesis II (bacteria and plants); oleate biosynthesis I (plants); fatty acid biosynthesis initiation I
Evidence in the reference record: computational

Summary (from the reference record of this pathway):
Fatty acid biosynthesis in plants mainly occurs in plastids, although mitochondria are also capable to synthesize fatty acids[PMID 14660674]. The active sites for fatty acid biosynthesis are photosynthetic leaf mesophyll cells, seeds, and oil-accumulating fruits. In plants, the initial condensation of an acetyl group and a malonyl group to give rise to acetoacetyl-ACP is carried out by the condensing enzyme isoform KAS III. The enzyme specifically uses the substrates acetyl-CoA and malonyl-ACP. There is no evidence for the existence, or physiological significance if exists, of a bacterial version of the initial condensation reaction, which utilizes acetyl-ACP and malonyl-ACP[PMID 12624762]. Acetoacetyl-ACP (a beta-ketoacyl-ACP) then enters the elongation cycle, composed of four reactions. One cycle extends the chain length of an acyl-ACP by two carbon units using malonyl-ACP as the carbon donor. The condensing enzyme isoforms KASI and KASII are responsible for elongation steps from C4 to C16, and from C16 to C18, respectively. Unlike their bacterial counterparts, plants KAS I and KAS II do not accept unsaturated acyl-ACP substrates. In most plants, the primary products of the fatty acid elongation cycle are 16:0-ACP and 18:0-ACP. The first double bond is then introduced to 18:0-ACP by delta9 18:0-ACP desaturase, which is ubiquitous to all plants. Additional double bonds are inserted to oleate and palmitate after they are incorporated into lipids (glycolipid desaturation, phospholipid desaturation). Plants also contain very long-chain fatty acids (chain length larger than 18). The additional chain elongation occurs via the very long chain fatty acid biosynthesis pathway (very long chain fatty acid biosynthesis I) located in the ER. Free fatty acids are released from acyl-ACPs and are exported out of plastids.
